Organism: Puniceicoccus CR14, genome GCF_033100135.1 (Verrucomicrobiota); 17 of 20 orthologous groups of one pathway present.

- PurF, Glutamine phosphoribosylpyrophosphate amidotransferase (COG0034; EC 2.4.2.14): RZN69_RS18855 (WP_317832825.1, 638 aa)
  5-phospho-beta-D-ribosylamine + L-glutamate + diphosphate = 5-phospho-alpha-D-ribose 1-diphosphate + L-glutamine + H2O
- PurD, Phosphoribosylamine-glycine ligase (COG0151; EC 6.3.4.13): RZN69_RS14830 (WP_317831944.1, 422 aa), RZN69_RS18230 (WP_317832661.1, 862 aa)
  5-phospho-beta-D-ribosylamine + glycine + ATP = N(1)-(5-phospho-beta-D-ribosyl)glycinamide + ADP + phosphate + H(+)
- PurN, Folate-dependent phosphoribosylglycinamide formyltransferase (COG0299; EC 2.1.2.2): RZN69_RS09045 (WP_317835778.1, 198 aa)
  N(1)-(5-phospho-beta-D-ribosyl)glycinamide + (6R)-10-formyltetrahydrofolate = N(2)-formyl-N(1)-(5-phospho-beta-D-ribosyl)glycinamide + (6S)-5,6,7,8-tetrahydrofolate + H(+)
- PurU, Formyltetrahydrofolate hydrolase (COG0788; EC 3.5.1.10): RZN69_RS01515 (WP_317834233.1, 287 aa)
  (6R)-10-formyltetrahydrofolate + H2O = (6S)-5,6,7,8-tetrahydrofolate + formate + H(+)
- PurL1, Phosphoribosylformylglycinamidine (FGAM) synthase, synthetase domain (COG0046; EC 6.3.5.3): RZN69_RS04335 (WP_317834825.1, 766 aa)
  N(2)-formyl-N(1)-(5-phospho-beta-D-ribosyl)glycinamide + L-glutamine + ATP + H2O = 2-formamido-N(1)-(5-O-phospho-beta-D-ribosyl)acetamidine + L-glutamate + ADP + phosphate + H(+)
- PurL2, Phosphoribosylformylglycinamidine (FGAM) synthase, glutamine amidotransferase domain (COG0047; EC 6.3.5.3): RZN69_RS04345 (WP_317834827.1, 233 aa)
  N(2)-formyl-N(1)-(5-phospho-beta-D-ribosyl)glycinamide + L-glutamine + ATP + H2O = 2-formamido-N(1)-(5-O-phospho-beta-D-ribosyl)acetamidine + L-glutamate + ADP + phosphate + H(+)
- PurS, Phosphoribosylformylglycinamidine (FGAM) synthase, PurS subunit (COG1828; EC 6.3.5.3): RZN69_RS02690 (WP_317834464.1, 79 aa)
  N(2)-formyl-N(1)-(5-phospho-beta-D-ribosyl)glycinamide + L-glutamine + ATP + H2O = 2-formamido-N(1)-(5-O-phospho-beta-D-ribosyl)acetamidine + L-glutamate + ADP + phosphate + H(+)
- PurM, Phosphoribosylaminoimidazole (AIR) synthetase (COG0150; EC 6.3.3.1): RZN69_RS04810 (WP_317834919.1, 492 aa)
  2-formamido-N(1)-(5-O-phospho-beta-D-ribosyl)acetamidine + ATP = 5-amino-1-(5-phospho-beta-D-ribosyl)imidazole + ADP + phosphate + H(+)
- PurK, Phosphoribosylaminoimidazole carboxylase (NCAIR synthetase) (COG0026; EC 6.3.4.18): RZN69_RS19135 (WP_317832922.1, 393 aa)
  5-amino-1-(5-phospho-beta-D-ribosyl)imidazole + hydrogencarbonate + ATP = 5-carboxyamino-1-(5-phospho-D-ribosyl)imidazole + ADP + phosphate + 2 H(+)
- PurE, Phosphoribosylcarboxyaminoimidazole (NCAIR) mutase (COG0041; EC 5.4.99.18): RZN69_RS19140 (WP_317832923.1, 169 aa)
  5-carboxyamino-1-(5-phospho-D-ribosyl)imidazole + H(+) = 5-amino-1-(5-phospho-D-ribosyl)imidazole-4-carboxylate
- PurC, Phosphoribosylaminoimidazole-succinocarboxamide (SAICAR) synthase (COG0152; EC 6.3.2.6): RZN69_RS01675 (WP_317834264.1, 303 aa)
  5-amino-1-(5-phospho-D-ribosyl)imidazole-4-carboxylate + L-aspartate + ATP = (2S)-2-[5-amino-1-(5-phospho-beta-D-ribosyl)imidazole-4-carboxamido]succinate + ADP + phosphate + 2 H(+)
- PurB, Adenylosuccinate lyase (COG0015; EC 4.3.2.2): RZN69_RS16275 (WP_317832314.1, 474 aa)
  (1) N(6)-(1,2-dicarboxyethyl)-AMP = fumarate + AMP. (2) (2S)-2-[5-amino-1-(5-phospho-beta-D-ribosyl)imidazole-4-carboxamido]succinate = 5-amino-1-(5-phospho-beta-D-ribosyl)imidazole-4-carboxamide + fumarate
- PurH, Phosphoribosylaminoimidazolecarboxamide formyltransferase (AICAR transformylase) (COG0138; EC 2.1.2.3): RZN69_RS20780 (WP_317833410.1, 515 aa)
  (6R)-10-formyltetrahydrofolate + 5-amino-1-(5-phospho-beta-D-ribosyl)imidazole-4-carboxamide = 5-formamido-1-(5-phospho-D-ribosyl)imidazole-4-carboxamide + (6S)-5,6,7,8-tetrahydrofolate
- PurA, Adenylosuccinate synthase (COG0104; EC 6.3.4.4): RZN69_RS03915 (WP_317834719.1, 514 aa)
  IMP + L-aspartate + GTP = N(6)-(1,2-dicarboxyethyl)-AMP + GDP + phosphate + 2 H(+)
- GuaB, IMP dehydrogenase/GMP reductase (COG0516; EC 1.1.1.205): RZN69_RS04310 (WP_317834820.1, 520 aa)
  IMP + NAD(+) + H2O = XMP + NADH + H(+)
- GuaA1, GMP synthase, glutamine amidotransferase domain (COG0518; EC 6.3.5.2): RZN69_RS10475 (WP_317836069.1, 512 aa), RZN69_RS21495 (WP_317833622.1, 229 aa)
  XMP + L-glutamine + ATP + H2O = GMP + L-glutamate + AMP + diphosphate + 2 H(+)
- GuaA2, GMP synthase, PP-ATPase domain/subunit (COG0519; EC 6.3.5.2): RZN69_RS10475 (WP_317836069.1, 512 aa)
  XMP + L-glutamine + ATP + H2O = GMP + L-glutamate + AMP + diphosphate + 2 H(+)
Not found in this genome: PurT (COG0027), PurP (COG1759), PurO (COG3363)

Pathway or system: Purine biosynthesis.
